L-tyrosine biosynthesis III

Organism: Zea mays NC350
Source: MaizeGDB_E2P2_NC350 E2P2 pathway table (computationally predicted pathway/genome database)

Steps:
1. chorismate => prephenate (EC 5.4.99.5; CHORISMATEMUT-RXN)
   enzyme: chorismate mutase, encoded by Zm00036ab156140, Zm00036ab185270, Zm00036ab239790, Zm00036ab381510, Zm00036ab381520
2. prephenate + L-aspartate <=> L-arogenate + oxaloacetate (EC 2.6.1.78; PREPHENATE-ASP-TRANSAMINE-RXN)
   no enzyme is linked to this step in the database
3. prephenate + L-glutamate <=> L-arogenate + 2-oxoglutarate (EC 2.6.1.79; PREPHENATE-TRANSAMINE-RXN)
   no enzyme is linked to this step in the database
   follows step 1
4. L-arogenate + NAD+ => L-tyrosine + CO2 + NADH (EC 1.3.1.43; CYCLOHEXADIENYL-DEHYDROGENASE-RXN)
   enzyme: arogenate dehydrogenase, encoded by Zm00036ab233220, Zm00036ab233250, Zm00036ab281370
   follows step 2

Genes (8): Zm00036ab156140, Zm00036ab185270, Zm00036ab239790, Zm00036ab381510, Zm00036ab381520, Zm00036ab233220, Zm00036ab233250, Zm00036ab281370

Identifier: PWY-6120
Pathway class: L-tyrosine Biosynthesis
Expected taxonomic range: Embryophyta; Fungi; Bacteria
References: PMID 12354106, 4206476, 4379953, 15171683, 2590341

Summary (from the reference record of this pathway):
General Background The three aromatic amino acids, L-tryptophan, L-tyrosine, and L-phenylalanine, derived from the common precursor chorismate, are constituents of proteins, and precursors of many plant secondary metabolites. Two steps are required for conversion of prephenate to L-tyrosine: a dehydrogenation/decarboxylation and a transamination. Two possible routes for this conversion are known. In the route described in tyrosine biosynthesis I the decarboxylation occurs first, resulting in the intermediate 4-hydroxyphenylpyruvate, followed by a transamination to L-tyrosine. In the second route, described here, transamination occurs first, resulting in formation of L-arogenate, which is subsequently decarboxylated to L-tyrosine. While the first route has been confirmed in many microorganisms, including E.coli and yeast, some other bacteria, including cyanobacteria, as well as many plants, employ the arogenate route [PMID 4206476, 3298985]. The two routes have been reported to co-exist in many microorganisms. In addition, the 4-hydroxyphenylpyruvate route cannot be completely ruled out for plants based on these facts: 1) early studies detected prephenate dehydrogenase activity in mung bean shoots [PMID 4379953]. 2) the Arabidopsis arogenate dehydrogenase TyrAAT2 presents a weak prephenate dehydrogenase activity [PMID 12354106], even though the high Km for prephenate and low specific activity of prephenate dehydrogenase reaction indicates the reaction is unlikely physiologically significant. Two types of arogenate dehydrogenase are known, that utilze either NADP+ or NAD+. These two types are described by the pathways tyrosine biosynthesis II and tyrosine biosynthesis III, respectively. About This Pathway The two key reactions in this pathway are catalyzed by the enzymes prephenate aminotransferase and arogenate dehydrogenase, respectively. Arogenate is the branch-point and the immediate precursor for the synthesis of both tyrosine and phenylalanine. Arogenate dehydrogenase is the key enzyme channeling arogenate towards tyrosine synthesis. Its activity is strongly feedback inhibited by tyrosine. The Arabidopsis arogenate dehydrogenase [PMID 12354106], as well as the enzyme from the cyanobacterium Synechocystis sp. PCC 6803 [PMID 15171683], are strictly NADP-dependent (see tyrosine biosynthesis II). The enzymes from maize and the actinobacterium Actinoplanes missouriensis [PMID 2590341] are strictly NAD-dependent.
